KDO(2)-lipid A biosynthesis in Halodesulfovibrio marinisediminis DSM 17456

Class: Glycolipid biosynthesis. Proteins placed by automatic annotation (unreviewed entries).

Other members. Genes: acpP (SAMN02745161_0126, A0A1N6DGP1)
